Oxidoreductases: acting on the aldehyde or oxo group of donors (EC 1.2) in the metabolic network bigg_iEK1008 of Mycobacterium tuberculosis (strain ATCC 25618 / H37Rv)

- Glycolaldehyde dehydrogenase (GCALDD): NAD(+) + glycolaldehyde + H2O => NADH + 2 H(+) + glycolate [cytoplasm]. EC 1.2.1.3, 1.2.1.21, 1.2.1.19, 1.2.1.5
- D-Glyceraldehyde dehydrogenase (GLYALDDr): NAD(+) + D-glyceraldehyde + H2O => (R)-glycerate + NADH + 2 H(+) [cytoplasm]. Genes: Rv0458 or aldC. EC 1.2.1.3
- 1-pyrroline-5-carboxylate dehydrogenase (P5CD): (S)-1-pyrroline-5-carboxylate + NAD(+) + 2 H2O => NADH + H(+) + L-glutamate [cytoplasm]. Genes: rocA. EC 1.2.1.88
- Succinylglutamic semialdehyde dehydrogenase (SGSAD): NAD(+) + N-succinyl-L-glutamate 5-semialdehyde + H2O => NADH + N-succinyl-L-glutamate + 2 H(+) [cytoplasm]. EC 1.2.1.71
- Succinate-semialdehyde dehydrogenase (NAD) (SSALx): NAD(+) + succinate semialdehyde + H2O => NADH + 2 H(+) + succinate [cytoplasm]. Genes: gabD1 and gabD2. EC 1.2.1.79
- Succinate-semialdehyde dehydrogenase (NADP) (SSALy): NADP(+) + succinate semialdehyde + H2O => NADPH + 2 H(+) + succinate [cytoplasm]. Genes: gabD1 or gabD2. EC 1.2.1.79
- Pyruvate dehydrogenase (lipoamide) (PDHa): (R)-lipoamide + pyruvate => CO2 + S-Acetyldihydrolipoamide [cytoplasm]. Genes: (lpdC and aceE and dlaT) or (Rv0843 and aceE and dlaT). EC 1.2.4.1
- MNXR26399 (COCO2): CO2 + 2 a reduced ferredoxin [iron-sulfur] cluster <=> 2 an oxidized ferredoxin [iron-sulfur] cluster + CO + H2O [cytoplasm]. Genes: Rv0375c and Rv0373c and Rv0374c. EC 1.2.7.4
- BKDA2 (BKDA2): (R)-lipoamide + H(+) + 3-methyl-2-oxobutanoate => CO2 + S(8)-(2-methylpropanoyl)dihydrolipoamide [cytoplasm]. Genes: bkdA and bkdB. EC 1.2.4.4
- Oxoglutarate dehydrogenase (lipoamide) (AKGDa): (R)-lipoamide + 2-oxoglutarate <=> CO2 + S Succinyldihydrolipoamide [cytoplasm]. Genes: Rv1248c. EC 1.2.4.2
- Aldehyde dehydrogenase (phenylacetaldehyde, NAD) (ALDD19xr): NAD(+) + 2-phenylacetaldehyde + H2O => NADH + 2 H(+) + 2-phenylacetate [cytoplasm]. Genes: aldC. EC 1.2.1.39, 1.2.1.3, 1.2.1.5
- Methylmalonate semialdehyde dehydrogenase (MMSAD1): CoA + NAD(+) + 2-methyl-3-oxopropanoate => propanoyl-CoA + NADH + CO2 [cytoplasm]. Genes: mmsA. EC 1.2.1.27
- Methylmalonate-semialdehyde dehydrogenase (propanol) (MMSAD2): CoA + NAD(+) + propanal => propanoyl-CoA + NADH + H(+) [cytoplasm]. Genes: hsaG. EC 1.2.1.87, 1.2.1.10
- Pyruvate dehydrogenase (PDH): CoA + NAD(+) + pyruvate => acetyl-CoA + NADH + CO2 [cytoplasm]. Genes: (lpdC and aceE and dlaT) or (Rv0843 and aceE and dlaT). EC 1.2.4.1, 2.3.1.12, 1.8.1.4
- MNXR84838 (KGD2): succinyl-CoA + CO2 + 2 a reduced ferredoxin [iron-sulfur] cluster <=> CoA + 2-oxoglutarate + 2 an oxidized ferredoxin [iron-sulfur] cluster [cytoplasm]. Genes: Rv1248c or (Rv2455c and Rv2454c). EC 1.2.7.3
- Acetaldehyde dehydrogenase (acetylating) (ACALD): CoA + NAD(+) + acetaldehyde => acetyl-CoA + NADH + H(+) [cytoplasm]. Genes: hsaG. EC 1.2.1.10
- 2-Oxogluterate dehydrogenase (AKGDH): CoA + NAD(+) + 2-oxoglutarate => succinyl-CoA + NADH + CO2 [cytoplasm]. EC 1.2.4.2, 1.8.1.4, 2.3.1.61
- Lactaldehyde dehydrogenase (LCADi): NAD(+) + (S)-lactaldehyde + H2O => NADH + (S)-lactate + 2 H(+) [cytoplasm]. EC 1.2.1.3, 1.2.1.22, 1.2.1.21
- Glyceraldehyde-3-phosphate dehydrogenase (GAPD): (2R)-3-phospho-glyceroyl phosphate + NADH + 3 H(+) <=> NAD(+) + glyceraldehyde 3-phosphate + phosphate [cytoplasm]. Genes: gap. EC 1.2.1.12
- 3-Methyl-2-oxopentanoate:lipoamide oxidoreductase(decarboxylating and acceptor-2-methylpropanoylating) (3M2OPLOXRD): (R)-lipoamide + 3-methyl-2-oxopentanoate + H(+) => CO2 + S(8)-(2-methylbutanoyl)dihydrolipoamide [cytoplasm]. Genes: bkdA and bkdB. EC 1.2.4.4
- N-acetyl-g-glutamyl-phosphate reductase (AGPR): N-acetyl-L-glutamate 5-semialdehyde + NADP(+) + phosphate <=> NADPH + N-acetyl-L-glutamyl 5-phosphate + H(+) [cytoplasm]. Genes: argC. EC 1.2.1.38
- Aldehyde dehydrogenase formaldehyde NAD (ALDD1): formaldehyde + NAD(+) + H2O => NADH + 2 H(+) + formate [cytoplasm]. Genes: adhC or Rv1895 or mscR. EC 1.2.1.46, 1.2.1.3, 1.2.1.19
- Aldehyde dehydrogenase (acetaldehyde, NAD) (ALDD2x): NAD(+) + acetaldehyde + H2O => NADH + 2 H(+) + acetate [cytoplasm]. Genes: Rv0458 or (aldA and pcd) or Rv0147. EC 1.2.1.3
- Aspartate-semialdehyde dehydrogenase (ASAD): 4-phospho-L-aspartate + NADPH + H(+) <=> NADP(+) + L-aspartate 4-semialdehyde + phosphate [cytoplasm]. Genes: asd. EC 1.2.1.11
- Betaine-aldehyde dehydrogenase (BETALDHx): NAD(+) + betaine aldehyde + H2O => NADH + 2 H(+) + glycine betaine [cytoplasm]. Genes: Rv0223c. EC 1.2.1.8
- Glutamate-5-semialdehyde dehydrogenase (G5SD): L-glutamyl 5-phosphate + NADPH + H(+) => L-glutamate 5-semialdehyde + NADP(+) + phosphate [cytoplasm]. Genes: proA. EC 1.2.1.41
- Glutamate 5 semialdehyde dehydrogenase (G5SD2): NADH + L-glutamyl 5-phosphate + H(+) => L-glutamate 5-semialdehyde + NAD(+) + phosphate [cytoplasm]. Genes: proA. EC 1.2.1.41
